A KEGG organism pathway
Organism: Granulicatella adiacens (Prokaryotes > Bacteria > Bacilli > Granulicatella)
Derived from the reference map by orthology, which does not show that the pathway is active here.
Only part of this genome's gene assignments is listed here.

Reactions:
trans-3-Chloro-2-propene-1-ol => trans-3-Chloroallyl aldehyde. trans-3-Chloro-2-propene-1-ol + NAD+ <=> trans-3-Chloroallyl aldehyde + NADH + H+ (R05233, EC 1.1.1.1). Catalysed by acetaldehyde dehydrogenase / alcohol dehydrogenase: adhE (K8O88_09295).
cis-3-Chloro-2-propene-1-ol => cis-3-Chloroallyl aldehyde. cis-3-Chloro-2-propene-1-ol + NAD+ <=> cis-3-Chloroallyl aldehyde + NADH + H+ (R05234, EC 1.1.1.1). Catalysed by acetaldehyde dehydrogenase / alcohol dehydrogenase: adhE.

This pathway is Chloroalkane and chloroalkene degradation - Granulicatella adiacens.
KEGG pathway gad00625
Class: Metabolism > Xenobiotics biodegradation and metabolism
